A KEGG organism pathway
Organism: Pseudomonas chlororaphis PA23 (Prokaryotes > Bacteria > other Gammaproteobacteria > Pseudomonas)
Derived from the reference map by orthology, which does not show that the pathway is active here.

## Reaction sequence 1 (genes listed for only part of it)
1) Acetyl-CoA => Pyruvate. Reaction R01196 or R10866. No gene is listed for this step.
2) Pyruvate => Phosphoenolpyruvate. ATP + Pyruvate + H2O <=> AMP + Phosphoenolpyruvate + Orthophosphate (R00199, EC 2.7.9.2). Catalysed by pyruvate, water dikinase: EY04_08960.
3) Phosphoenolpyruvate => Oxaloacetate. Orthophosphate + Oxaloacetate <=> H2O + Phosphoenolpyruvate + CO2 (R00345, EC 4.1.1.31). Catalysed by phosphoenolpyruvate carboxylase: EY04_05070.
  Alternative to steps 2-3: Pyruvate => Oxaloacetate. ATP + Pyruvate + HCO3- <=> ADP + Orthophosphate + Oxaloacetate (R00344, EC 6.4.1.1). Catalysed by pyruvate carboxylase subunit A: EY04_29890; pyruvate carboxylase subunit B: EY04_29895.
4) Oxaloacetate => (S)-Malate. Reaction R00342. No gene is listed for this step.
5) (S)-Malate <=> Fumarate. (S)-Malate <=> Fumarate + H2O (R01082, EC 4.2.1.2). Catalysed by fumarate hydratase, class I: EY04_24475; fumarate hydratase, class II: aspA (EY04_03945), EY04_21960.
6) Fumarate <=> Succinate. Quinone + Succinate <=> Hydroquinone + Fumarate (R02164, EC 1.3.5.1). Catalysed by succinate dehydrogenase flavoprotein subunit: sdhA (EY04_08145); succinate dehydrogenase iron-sulfur subunit: sdhB (EY04_08150); succinate dehydrogenase cytochrome b subunit: EY04_08135; succinate dehydrogenase membrane anchor subunit: EY04_08140.
7) Succinate => Succinyl-CoA. ATP + Succinate + CoA <=> ADP + Orthophosphate + Succinyl-CoA (R00405, EC 6.2.1.5). Catalysed by succinyl-CoA synthetase alpha subunit: EY04_08175; succinyl-CoA synthetase beta subunit: sucC (EY04_08170).
8) Succinyl-CoA => 2-Oxoglutarate. Reaction R01197. No gene is listed for this step.
9) 2-Oxoglutarate => Isocitrate. Isocitrate + NADP+ <=> 2-Oxoglutarate + CO2 + NADPH + H+ (R00267, EC 1.1.1.42). Catalysed by isocitrate dehydrogenase: EY04_19470, EY04_19480.
10) Isocitrate => cis-Aconitate. Isocitrate <=> cis-Aconitate + H2O (R01900, EC 4.2.1.3). Catalysed by aconitate hydratase 2 / 2-methylisocitrate dehydratase: EY04_12080; aconitate hydratase A / 2-methylisocitrate dehydratase: EY04_09290.
11) cis-Aconitate => Citrate. Citrate <=> cis-Aconitate + H2O (R01325, EC 4.2.1.3). Catalysed by aconitate hydratase 2 / 2-methylisocitrate dehydratase: EY04_12080; aconitate hydratase A / 2-methylisocitrate dehydratase: EY04_09290.
12) Citrate => (3S)-Citryl-CoA. Reaction R01322. No gene is listed for this step.
13) (3S)-Citryl-CoA => Oxaloacetate + Acetyl-CoA. Reaction R00354. No gene is listed for this step.

## Further reactions
  Acetyl-CoA => Malonyl-CoA. ATP + Acetyl-CoA + HCO3- <=> ADP + Orthophosphate + Malonyl-CoA (R00742, EC 6.4.1.2). Catalysed by acetyl-CoA carboxylase, biotin carboxylase subunit: EY04_02655, EY04_23090; acetyl-CoA carboxylase carboxyl transferase subunit alpha: EY04_05295; acetyl-CoA carboxylase carboxyl transferase subunit beta: EY04_09730; acetyl-CoA carboxylase biotin carboxyl carrier protein: EY04_02660, EY04_23095.
  (S)-Methylmalonyl-CoA => (R)-Methylmalonyl-CoA. (R)-Methylmalonyl-CoA <=> (S)-Methylmalonyl-CoA (R02765, EC 5.1.99.1). Catalysed by methylmalonyl-CoA/ethylmalonyl-CoA epimerase: EY04_18065.
  Acetoacetyl-CoA => Acetyl-CoA. 2 Acetyl-CoA <=> CoA + Acetoacetyl-CoA (R00238, EC 2.3.1.9). Catalysed by acetyl-CoA C-acetyltransferase: EY04_02845, EY04_08800, EY04_10685, EY04_14325, EY04_16340, EY04_26770.
  10-Formyltetrahydrofolate => 5,10-Methenyltetrahydrofolate. 5,10-Methenyltetrahydrofolate + H2O <=> 10-Formyltetrahydrofolate + H+ (R01655, EC 3.5.4.9). Catalysed by methylenetetrahydrofolate dehydrogenase (NADP+) / methenyltetrahydrofolate cyclohydrolase: EY04_19965.
  5,10-Methenyltetrahydrofolate => 5,10-Methylenetetrahydrofolate. 5,10-Methylenetetrahydrofolate + NADP+ <=> 5,10-Methenyltetrahydrofolate + NADPH (R01220, EC 1.5.1.5). Catalysed by methylenetetrahydrofolate dehydrogenase (NADP+) / methenyltetrahydrofolate cyclohydrolase: EY04_19965.
  5,10-Methylenetetrahydrofolate => 5-Methyltetrahydrofolate. 5-Methyltetrahydrofolate + NAD+ <=> 5,10-Methylenetetrahydrofolate + NADH + H+ (R07168, EC 1.5.1.54). Catalysed by methylenetetrahydrofolate reductase (NADH): EY04_31630.
  Acetyl-CoA <=> Acetyl phosphate. Acetyl-CoA + Orthophosphate <=> CoA + Acetyl phosphate (R00230, EC 2.3.1.8). Catalysed by phosphate acetyltransferase: EY04_04090.
  Acetate => Acetyl-CoA. ATP + Acetate + CoA <=> AMP + Diphosphate + Acetyl-CoA (R00235, EC 6.2.1.1). Catalysed by acetyl-CoA synthetase: EY04_14315, EY04_14765, EY04_22940, EY04_26760.

This pathway is Carbon fixation pathways in prokaryotes - Pseudomonas chlororaphis PA23.
KEGG pathway pch00720
Class: Metabolism > Energy metabolism

Carbon fixation is an important pathway for autotrophs living in various environments. Plants and cyanobacteria fix CO2 as organic compounds using solar energy mainly by the reductive pentose phosphate cycle (also called Calvin cycle, Calvin-Benson cycle, or Calvin-Benson-Bassham cycle). There are, at least, five additional carbon fixation pathways known to exist in autotrophic bacteria and archaea, which differ in reducing compounds, energy source, and oxygen sensitivity of enzymes. (i) The reductive citric acid cycle (Arnon-Buchanan cycle) is found in microaerophiles and anaerobes, such as green sulfur bacteria. In one complete turn of this cycle, four molecules of CO2 are fixed by the enzymes that are sensitive to oxygen, resulting in the production of one molecule of oxaloacetate, which is itself an intermediate of the cycle. (ii) The reductive acetyl-CoA pathway (Wood-Ljungdahl pathway) is found in strictly anaerobic bacteria and archaea (Proteobacteria, Planctomycetes, Spirochaetes, and Euryarchaeota), some of which are methane-forming. A bifunctional enzyme, carbon monoxide dehydrogenase/acetyl-CoA synthase, catalyzes the reactions from CO2 to CO and from CO2 to a methyl group, and then to generate acetyl-CoA. (iii) The 3-hydroxypropionate bicycle is found in some green non-sulphur bacteria of the family Chloroflexaceae. In one complete turn of this bicycle, three molecules of bicarbonate are converted into one molecule of pyruvate. In addition, this bicycle provides the secondary benefit of useful intermediates for biosynthesis: acetyl-CoA, glyoxylate, and succinyl-CoA. (iv) The hydroxypropionate-hydroxybutyrate cycle is found in aerobic Crenarchaeota, Acidianus, Metallosphaera, and Sulfolobales. Some of the intermediates and the carboxylation reactions are the same as in the 3-hydroxypropionate bicycle. One complete turn of this cycle generates two molecules of acetyl-CoA, one of which is reutilized in the the cycle and the other is removed for cell material biosynthesis. (v) The dicarboxylate-hydroxybutyrate cycle was named after its intermediates: succinate (a kind of dicarboxylate) and hydroxybutyrate. This cycle has been found only in Ignicoccus hospitals, a strictly anaerobic hyperthermophilic archaea. Recent genome study suggests that this cycle may exist in Desulfurococcales (to which Ignicoccus belongs) and Thermoproteales (a taxon close to the origin of archaea). The first half of the cycle, from acetyl-CoA to succinate-CoA, corresponds to the reductive citric acid cycle and the latter half of the cycle, from succinate-CoA to two molecules of acetyl-CoA, corresponds to the hydroxypropionate-hydroxybutyrate cycle.
